tetrahydrofolate biosynthesis in Ectocarpus subulatus
Subsystem of phaeogem Ectocarpus subulatus, a genome-scale metabolic model of Ectocarpus subulatus. It holds 3 reactions and 9 genes.

1. dihydrofolate reductase
   a 7,8-dihydrofolate + NADPH + H+ => a tetrahydrofolate + NADP+  (cytosol)
   Genes: (EsuBft357_11) or (EsuBft892_3) or (EsuBft307_10)

2. 2-Amino-4-hydroxy-6-hydroxymethyl-7,8-dihydropteridine-
   (7,8-dihydropterin-6-yl)methyl diphosphate + 4-aminobenzoate => 7,8-dihydropteroate + diphosphate  (cytosol)
   Genes: (EsuBft1551_3) or (EsuBft1551_2)

3. 7,8-dihydropteroate:L-glutamate ligase (ADP-forming)
   L-glutamate + 7,8-dihydropteroate + ATP => H+ + 7,8-dihydrofolate monoglutamate + phosphate + ADP  (cytosol)
   Genes: (EsuBft1624_2) or (EsuBft2145_2) or (EsuBft2145_3) or (EsuBft2145_4)

Genes: EsuBft357_11, EsuBft892_3, EsuBft307_10, EsuBft1624_2, EsuBft2145_2, EsuBft2145_3, EsuBft2145_4, EsuBft1551_3, EsuBft1551_2